Organism: Humulus lupulus
Source: PlantRegMap
Method: promoter scan with the factor's binding motif, no further support

Genes with the motif in their promoter (487):
HL.SW.v1.0.G010006, HL.SW.v1.0.G021417, HL.SW.v1.0.G001740, HL.SW.v1.0.G042792, HL.SW.v1.0.G027741, HL.SW.v1.0.G041413, HL.SW.v1.0.G025832, HL.SW.v1.0.G001237, HL.SW.v1.0.G025322, HL.SW.v1.0.G009612, HL.SW.v1.0.G043879, HL.SW.v1.0.G030379, HL.SW.v1.0.G011152, HL.SW.v1.0.G019285, HL.SW.v1.0.G045792, HL.SW.v1.0.G039519, HL.SW.v1.0.G040673, HL.SW.v1.0.G019288, HL.SW.v1.0.G011857, HL.SW.v1.0.G034631, HL.SW.v1.0.G038018, HL.SW.v1.0.G017500, HL.SW.v1.0.G023182, HL.SW.v1.0.G023860, HL.SW.v1.0.G012798,
HL.SW.v1.0.G028545, HL.SW.v1.0.G007632, HL.SW.v1.0.G022308, HL.SW.v1.0.G001762, HL.SW.v1.0.G032429, HL.SW.v1.0.G022183, HL.SW.v1.0.G005324, HL.SW.v1.0.G038526, HL.SW.v1.0.G025633, HL.SW.v1.0.G004115, HL.SW.v1.0.G006390, HL.SW.v1.0.G023782, HL.SW.v1.0.G036432, HL.SW.v1.0.G021142, HL.SW.v1.0.G043892, HL.SW.v1.0.G033953, HL.SW.v1.0.G025701, HL.SW.v1.0.G026360, HL.SW.v1.0.G033279, HL.SW.v1.0.G031419, HL.SW.v1.0.G017379, HL.SW.v1.0.G033843, HL.SW.v1.0.G023357, HL.SW.v1.0.G027157, HL.SW.v1.0.G043277,
HL.SW.v1.0.G004790, HL.SW.v1.0.G039682, HL.SW.v1.0.G010828, HL.SW.v1.0.G027140, HL.SW.v1.0.G027028, HL.SW.v1.0.G035151, HL.SW.v1.0.G030973, HL.SW.v1.0.G006592, HL.SW.v1.0.G043641, HL.SW.v1.0.G029842, HL.SW.v1.0.G022366, HL.SW.v1.0.G012948, HL.SW.v1.0.G029019, HL.SW.v1.0.G039841, HL.SW.v1.0.G032984, HL.SW.v1.0.G014344, HL.SW.v1.0.G007957, HL.SW.v1.0.G026193, HL.SW.v1.0.G041050, HL.SW.v1.0.G001347, HL.SW.v1.0.G025352, HL.SW.v1.0.G040953, HL.SW.v1.0.G010179, HL.SW.v1.0.G010178, HL.SW.v1.0.G041622,
HL.SW.v1.0.G038223, HL.SW.v1.0.G027374, HL.SW.v1.0.G023267, HL.SW.v1.0.G018756, HL.SW.v1.0.G031444, HL.SW.v1.0.G014806, HL.SW.v1.0.G000499, HL.SW.v1.0.G033243, HL.SW.v1.0.G036832, HL.SW.v1.0.G029960, HL.SW.v1.0.G018370, HL.SW.v1.0.G011094, HL.SW.v1.0.G017293, HL.SW.v1.0.G031973, HL.SW.v1.0.G045253, HL.SW.v1.0.G008509, HL.SW.v1.0.G035096, HL.SW.v1.0.G010254, HL.SW.v1.0.G018490, HL.SW.v1.0.G020957, HL.SW.v1.0.G003981, HL.SW.v1.0.G024804, HL.SW.v1.0.G019449, HL.SW.v1.0.G009738, HL.SW.v1.0.G019035,
HL.SW.v1.0.G005398, HL.SW.v1.0.G004056, HL.SW.v1.0.G045694, HL.SW.v1.0.G043537, HL.SW.v1.0.G013630, HL.SW.v1.0.G022448, HL.SW.v1.0.G010458, HL.SW.v1.0.G042224, HL.SW.v1.0.G036730, HL.SW.v1.0.G020706, HL.SW.v1.0.G025271, HL.SW.v1.0.G029156, HL.SW.v1.0.G046418, HL.SW.v1.0.G002509, HL.SW.v1.0.G010091, HL.SW.v1.0.G003533, HL.SW.v1.0.G019618, HL.SW.v1.0.G013373, HL.SW.v1.0.G002985, HL.SW.v1.0.G032611, HL.SW.v1.0.G010614, HL.SW.v1.0.G041559, HL.SW.v1.0.G035820, HL.SW.v1.0.G032938, HL.SW.v1.0.G002484,
HL.SW.v1.0.G010727, HL.SW.v1.0.G017506, HL.SW.v1.0.G031035, HL.SW.v1.0.G001392, HL.SW.v1.0.G037944, HL.SW.v1.0.G001495, HL.SW.v1.0.G004054, HL.SW.v1.0.G039242, HL.SW.v1.0.G020231, HL.SW.v1.0.G022715, HL.SW.v1.0.G001289, HL.SW.v1.0.G027833, HL.SW.v1.0.G040140, HL.SW.v1.0.G005095, HL.SW.v1.0.G034285, HL.SW.v1.0.G022473, HL.SW.v1.0.G034023, HL.SW.v1.0.G002882, HL.SW.v1.0.G013388, HL.SW.v1.0.G007011, HL.SW.v1.0.G035499, HL.SW.v1.0.G039039, HL.SW.v1.0.G039427, HL.SW.v1.0.G000370, HL.SW.v1.0.G010739,
HL.SW.v1.0.G029155, HL.SW.v1.0.G029355, HL.SW.v1.0.G014599, HL.SW.v1.0.G038087, HL.SW.v1.0.G010200, HL.SW.v1.0.G045112, HL.SW.v1.0.G028360, HL.SW.v1.0.G018932, HL.SW.v1.0.G022588, HL.SW.v1.0.G038418, HL.SW.v1.0.G010015, HL.SW.v1.0.G014619, HL.SW.v1.0.G033386, HL.SW.v1.0.G041880, HL.SW.v1.0.G010094, HL.SW.v1.0.G039630, HL.SW.v1.0.G045765, HL.SW.v1.0.G035764, HL.SW.v1.0.G032474, HL.SW.v1.0.G005156, HL.SW.v1.0.G045023, HL.SW.v1.0.G046658, HL.SW.v1.0.G024516, HL.SW.v1.0.G002129, HL.SW.v1.0.G007703,
HL.SW.v1.0.G040742, HL.SW.v1.0.G028724, HL.SW.v1.0.G043449, HL.SW.v1.0.G025834, HL.SW.v1.0.G002763, HL.SW.v1.0.G034432, HL.SW.v1.0.G020157, HL.SW.v1.0.G022584, HL.SW.v1.0.G037786, HL.SW.v1.0.G042991, HL.SW.v1.0.G038385, HL.SW.v1.0.G022285, HL.SW.v1.0.G015304, HL.SW.v1.0.G025179, HL.SW.v1.0.G044229, HL.SW.v1.0.G028583, HL.SW.v1.0.G025879, HL.SW.v1.0.G027192, HL.SW.v1.0.G046574, HL.SW.v1.0.G014295, HL.SW.v1.0.G013157, HL.SW.v1.0.G034200, HL.SW.v1.0.G045575, HL.SW.v1.0.G025007, HL.SW.v1.0.G013303,
HL.SW.v1.0.G011354, HL.SW.v1.0.G046716, HL.SW.v1.0.G035068, HL.SW.v1.0.G023604, HL.SW.v1.0.G006968, HL.SW.v1.0.G041925, HL.SW.v1.0.G022023, HL.SW.v1.0.G028384, HL.SW.v1.0.G001847, HL.SW.v1.0.G001631, HL.SW.v1.0.G023440, HL.SW.v1.0.G030314, HL.SW.v1.0.G000320, HL.SW.v1.0.G037085, HL.SW.v1.0.G044010, HL.SW.v1.0.G038786, HL.SW.v1.0.G004914, HL.SW.v1.0.G018207, HL.SW.v1.0.G044724, HL.SW.v1.0.G027159, HL.SW.v1.0.G044162, HL.SW.v1.0.G007552, HL.SW.v1.0.G017918, HL.SW.v1.0.G045875, HL.SW.v1.0.G003073,
HL.SW.v1.0.G007046, HL.SW.v1.0.G042130, HL.SW.v1.0.G036271, HL.SW.v1.0.G036223, HL.SW.v1.0.G025219, HL.SW.v1.0.G042838, HL.SW.v1.0.G003741, HL.SW.v1.0.G012979, HL.SW.v1.0.G041988, HL.SW.v1.0.G045376, HL.SW.v1.0.G034536, HL.SW.v1.0.G038508, HL.SW.v1.0.G042773, HL.SW.v1.0.G010720, HL.SW.v1.0.G022195, HL.SW.v1.0.G016350, HL.SW.v1.0.G016540, HL.SW.v1.0.G022971, HL.SW.v1.0.G026881, HL.SW.v1.0.G019613, HL.SW.v1.0.G034159, HL.SW.v1.0.G030857, HL.SW.v1.0.G014422, HL.SW.v1.0.G028496, HL.SW.v1.0.G017632,
HL.SW.v1.0.G030085, HL.SW.v1.0.G006008, HL.SW.v1.0.G008044, HL.SW.v1.0.G024739, HL.SW.v1.0.G032163, HL.SW.v1.0.G022449, HL.SW.v1.0.G015149, HL.SW.v1.0.G039268, HL.SW.v1.0.G010996, HL.SW.v1.0.G039178, HL.SW.v1.0.G033659, HL.SW.v1.0.G021408, HL.SW.v1.0.G030382, HL.SW.v1.0.G035957, HL.SW.v1.0.G041237, HL.SW.v1.0.G031779, HL.SW.v1.0.G020306, HL.SW.v1.0.G022544, HL.SW.v1.0.G030381, HL.SW.v1.0.G000864, HL.SW.v1.0.G027483, HL.SW.v1.0.G041048, HL.SW.v1.0.G026326, HL.SW.v1.0.G045806, HL.SW.v1.0.G008282,
HL.SW.v1.0.G038231, HL.SW.v1.0.G018329, HL.SW.v1.0.G020491, HL.SW.v1.0.G006419, HL.SW.v1.0.G006342, HL.SW.v1.0.G019812, HL.SW.v1.0.G001026, HL.SW.v1.0.G022070, HL.SW.v1.0.G010991, HL.SW.v1.0.G046520, HL.SW.v1.0.G000887, HL.SW.v1.0.G025068, HL.SW.v1.0.G012502, HL.SW.v1.0.G031496, HL.SW.v1.0.G030421, HL.SW.v1.0.G041211, HL.SW.v1.0.G003004, HL.SW.v1.0.G007447, HL.SW.v1.0.G043674, HL.SW.v1.0.G028697, HL.SW.v1.0.G006625, HL.SW.v1.0.G039986, HL.SW.v1.0.G029588, HL.SW.v1.0.G003402, HL.SW.v1.0.G035750,
HL.SW.v1.0.G002857, HL.SW.v1.0.G005355, HL.SW.v1.0.G042133, HL.SW.v1.0.G011180, HL.SW.v1.0.G015901, HL.SW.v1.0.G033645, HL.SW.v1.0.G042659, HL.SW.v1.0.G039215, HL.SW.v1.0.G025120, HL.SW.v1.0.G018757, HL.SW.v1.0.G037705, HL.SW.v1.0.G020947, HL.SW.v1.0.G024670, HL.SW.v1.0.G005445, HL.SW.v1.0.G025615, HL.SW.v1.0.G019571, HL.SW.v1.0.G043515, HL.SW.v1.0.G040488, HL.SW.v1.0.G030470, HL.SW.v1.0.G009776, HL.SW.v1.0.G038378, HL.SW.v1.0.G004890, HL.SW.v1.0.G036004, HL.SW.v1.0.G010740, HL.SW.v1.0.G045821,
HL.SW.v1.0.G012602, HL.SW.v1.0.G041165, HL.SW.v1.0.G044901, HL.SW.v1.0.G001042, HL.SW.v1.0.G046585, HL.SW.v1.0.G020043, HL.SW.v1.0.G039662, HL.SW.v1.0.G033823, HL.SW.v1.0.G040743, HL.SW.v1.0.G044044, HL.SW.v1.0.G042708, HL.SW.v1.0.G019508, HL.SW.v1.0.G001205, HL.SW.v1.0.G026910, HL.SW.v1.0.G003754, HL.SW.v1.0.G010804, HL.SW.v1.0.G038212, HL.SW.v1.0.G029620, HL.SW.v1.0.G016026, HL.SW.v1.0.G006415, HL.SW.v1.0.G039235, HL.SW.v1.0.G009075, HL.SW.v1.0.G027174, HL.SW.v1.0.G014333, HL.SW.v1.0.G024574,
HL.SW.v1.0.G044050, HL.SW.v1.0.G044115, HL.SW.v1.0.G024842, HL.SW.v1.0.G026321, HL.SW.v1.0.G023912, HL.SW.v1.0.G027034, HL.SW.v1.0.G010074, HL.SW.v1.0.G016266, HL.SW.v1.0.G000433, HL.SW.v1.0.G008329, HL.SW.v1.0.G003608, HL.SW.v1.0.G014009, HL.SW.v1.0.G039580, HL.SW.v1.0.G015503, HL.SW.v1.0.G017428, HL.SW.v1.0.G036863, HL.SW.v1.0.G008901, HL.SW.v1.0.G044384, HL.SW.v1.0.G015590, HL.SW.v1.0.G026937, HL.SW.v1.0.G002437, HL.SW.v1.0.G000332, HL.SW.v1.0.G005167, HL.SW.v1.0.G040681, HL.SW.v1.0.G044686,
HL.SW.v1.0.G000933, HL.SW.v1.0.G032784, HL.SW.v1.0.G025013, HL.SW.v1.0.G000297, HL.SW.v1.0.G008834, HL.SW.v1.0.G043448, HL.SW.v1.0.G046337, HL.SW.v1.0.G026130, HL.SW.v1.0.G041000, HL.SW.v1.0.G033901, HL.SW.v1.0.G043582, HL.SW.v1.0.G038915, HL.SW.v1.0.G044460, HL.SW.v1.0.G043711, HL.SW.v1.0.G024178, HL.SW.v1.0.G001219, HL.SW.v1.0.G027643, HL.SW.v1.0.G003379, HL.SW.v1.0.G034675, HL.SW.v1.0.G044693, HL.SW.v1.0.G036139, HL.SW.v1.0.G004142, HL.SW.v1.0.G022503, HL.SW.v1.0.G024507, HL.SW.v1.0.G038286,
HL.SW.v1.0.G044383, HL.SW.v1.0.G027369, HL.SW.v1.0.G031592, HL.SW.v1.0.G019140, HL.SW.v1.0.G036461, HL.SW.v1.0.G036531, HL.SW.v1.0.G016784, HL.SW.v1.0.G029686, HL.SW.v1.0.G046222, HL.SW.v1.0.G011469, HL.SW.v1.0.G026930, HL.SW.v1.0.G001643, HL.SW.v1.0.G026086, HL.SW.v1.0.G010729, HL.SW.v1.0.G004941, HL.SW.v1.0.G000191, HL.SW.v1.0.G036742, HL.SW.v1.0.G037920, HL.SW.v1.0.G042649, HL.SW.v1.0.G013604, HL.SW.v1.0.G009267, HL.SW.v1.0.G036740, HL.SW.v1.0.G021379, HL.SW.v1.0.G014949, HL.SW.v1.0.G046384,
HL.SW.v1.0.G040870, HL.SW.v1.0.G040064, HL.SW.v1.0.G045914, HL.SW.v1.0.G013074, HL.SW.v1.0.G006706, HL.SW.v1.0.G037482, HL.SW.v1.0.G041799, HL.SW.v1.0.G010201, HL.SW.v1.0.G001385, HL.SW.v1.0.G011442, HL.SW.v1.0.G026588, HL.SW.v1.0.G032317, HL.SW.v1.0.G008835, HL.SW.v1.0.G024312, HL.SW.v1.0.G000749, HL.SW.v1.0.G042431, HL.SW.v1.0.G001913, HL.SW.v1.0.G039962, HL.SW.v1.0.G044009, HL.SW.v1.0.G021561, HL.SW.v1.0.G013137, HL.SW.v1.0.G021757, HL.SW.v1.0.G036222, HL.SW.v1.0.G041231, HL.SW.v1.0.G008146,
HL.SW.v1.0.G035713, HL.SW.v1.0.G034245, HL.SW.v1.0.G021288, HL.SW.v1.0.G015523, HL.SW.v1.0.G015460, HL.SW.v1.0.G004281, HL.SW.v1.0.G005107, HL.SW.v1.0.G041170, HL.SW.v1.0.G025018, HL.SW.v1.0.G037274, HL.SW.v1.0.G005153, HL.SW.v1.0.G033928, HL.SW.v1.0.G021634, HL.SW.v1.0.G012255, HL.SW.v1.0.G036491, HL.SW.v1.0.G017834, HL.SW.v1.0.G026582, HL.SW.v1.0.G006732, HL.SW.v1.0.G017510, HL.SW.v1.0.G037098, HL.SW.v1.0.G039212, HL.SW.v1.0.G001737, HL.SW.v1.0.G025711, HL.SW.v1.0.G034544, HL.SW.v1.0.G010730,
HL.SW.v1.0.G002128, HL.SW.v1.0.G024681, HL.SW.v1.0.G015543, HL.SW.v1.0.G033639, HL.SW.v1.0.G012332, HL.SW.v1.0.G034352, HL.SW.v1.0.G003407, HL.SW.v1.0.G008908, HL.SW.v1.0.G036564, HL.SW.v1.0.G001648, HL.SW.v1.0.G046482, HL.SW.v1.0.G013866

Regulon: HL.SW.v1.0.G033901 targets
